Organism: Ostreococcus lucimarinus
Source: MapMan bin assignment (Mercator4 X4, Ensembl Plants 39)

ATG1-13 assembly control complex (3):
OSTLU_41102, OSTLU_8673, OSTLU_89136

ATG9-2-18 membrane shuttling complex (3):
OSTLU_41442, OSTLU_38402, OSTLU_3284

ATG8/ATG12 conjugation system (5):
OSTLU_12653, OSTLU_29190, OSTLU_32003, OSTLU_49430, OSTLU_49932

Cargo recruitment (1):
- OSTLU_8326 (hypothetical protein)

MapMan bin: Vesicle trafficking > autophagosome formation
Identifier: 22.5
Parent bin: Vesicle trafficking
Child terms with annotated genes: Vesicle trafficking > autophagosome formation > ATG1-13 autophagosome assembly control complex (3); Vesicle trafficking > autophagosome formation > ATG9-2-18 membrane shuttling complex (3); Vesicle trafficking > autophagosome formation > ATG8/ATG12 conjugation system (5); Vesicle trafficking > autophagosome formation > cargo recruitment (1)
